Glycine, serine, alanine, and threonine metabolism in Curvibacter lanceolatus ATCC 14669
Subsystem of EMBL GEMs Curvibacter lanceolatus ATCC 14669, a genome-scale metabolic model of Curvibacter lanceolatus ATCC 14669. It holds 3 reactions and 2 genes.
The model file names no subsystems; reactions are grouped by the subsystem or pathway that their identifiers have in BiGG, VMH, KEGG or MetaCyc, so a group may be only a fragment of its pathway.

1. HSDx, EC 1.1.1.3
   L-Homoserine + Nicotinamide adenine dinucleotide ⇌ L-Aspartate 4-semialdehyde + H+ + Nicotinamide adenine dinucleotide - reduced  (cytosol)
   Genes: WP_019574980.1

2. L-allo-Threonine Aldolase (THRA2i), EC 4.1.2.5
   L-Allo-threonine → Acetaldehyde + Glycine  (cytosol)
   Genes: WP_019574560.1

3. Threonine aldolase (THRAi), EC 4.1.2.5
   L-Threonine → Acetaldehyde + Glycine  (cytosol)
   Genes: WP_019574560.1